A KEGG organism pathway
Organism: Treponema ruminis (Prokaryotes > Bacteria > Spirochaetota > Treponema)
Genes are placed on KEGG's reference pathway by orthology. The organism may not use every step.

[Reactions]
  L-Selenocysteine => L-Alanine + Hydrogen selenide. L-Selenocysteine + Reduced acceptor <=> Hydrogen selenide + L-Alanine + Acceptor (R03599, EC 4.4.1.16). Catalysed by cysteine desulfurase / selenocysteine lyase: sufS (DYE50_03165).
  L-Selenocysteine => L-Selenocystathionine. O-Phosphorylhomoserine + L-Selenocysteine <=> L-Selenocystathionine + Orthophosphate (R04944, EC 2.5.1.48). Catalysed by cystathionine gamma-synthase: DYE50_08610.
  L-Selenocystathionine => Selenohomocysteine. L-Selenocystathionine + H2O <=> Selenohomocysteine + Ammonia + Pyruvate (R04941, EC 4.4.1.13). Catalysed by cysteine-S-conjugate beta-lyase: DYE50_08600.
  Selenohomocysteine => L-Selenomethionine. Selenohomocysteine + 5-Methyltetrahydropteroyltri-L-glutamate <=> L-Selenomethionine + Tetrahydropteroyltri-L-glutamate (R09365, EC 2.1.1.13). Catalysed by 5-methyltetrahydrofolate--homocysteine methyltransferase: DYE50_01025.
  L-Selenomethionine => Selenomethionyl-tRNA(Met). ATP + L-Selenomethionine + tRNA(Met) <=> AMP + Diphosphate + Selenomethionyl-tRNA(Met) (R04773, EC 6.1.1.10). Catalysed by methionyl-tRNA synthetase: DYE50_04885.
  L-Selenocysteine => L-Selenocystathionine. O-Succinyl-L-homoserine + L-Selenocysteine <=> L-Selenocystathionine + Succinate (R04946, EC 2.5.1.48). Catalysed by cystathionine gamma-synthase: DYE50_08610.
  Selenite => Hydrogen selenide. Hydrogen selenide + 3 NADP+ + 3 H2O <=> Selenite + 3 NADPH + 5 H+ (R03596, EC 1.8.1.9). Catalysed by thioredoxin reductase (NADPH): DYE50_01060.
  Methylselenic acid => Methaneselenol. 2 NADPH + 2 H+ + Methylselenic acid <=> 2 NADP+ + 2 H2O + Methaneselenol (R09372, EC 1.8.1.9). Catalysed by thioredoxin reductase (NADPH): DYE50_01060.

This pathway is Selenocompound metabolism - Treponema ruminis.
KEGG pathway tri00450
Class: Metabolism > Metabolism of other amino acids
